Metabolic network seed_Seed71421_1 of Haemophilus influenzae (strain ATCC 51907 / DSM 11121 / KW20 / Rd): one group of reactions.

- quinone reductase (rxn08976): NADH + H(+) + 2-demethylmenaquinone-8 => NAD(+) + 2-demethylmenaquinol-8 [cytoplasm]. Genes: peg.715
- NADPH:NAD+ oxidoreductase (rxn00083): NADH + NADP(+) <=> NAD(+) + NADPH [cytoplasm]. Genes: peg.1298 and peg.1299
- NADH dehydrogenase (menaquinone-8 & 0 protons) (rxn08971): NADH + menaquinone-8 + H(+) => NAD(+) + menaquinol-8 [cytoplasm]. Genes: peg.715
- dihydronicotinamide adenine dinucleotide-coenzyme Q reductase (rxn08975): NADH + ubiquinone-8 + H(+) => ubiquinol-8 + NAD(+) [cytoplasm]. Genes: peg.715

Group: Oxidoreductases: acting on NADH or NADPH (EC 1.6)
